Clusters of the STRING functional association network
Organism: Sulfurovum lithotrophicum

Mixed, incl. Thioredoxin-like, and Thioredoxin: AKF25925.1 (Thiamine biosynthesis protein); AKF24442.1 (Hypothetical protein); AKF25926.1 (Thiol:disulfide interchange protein DsbD); AKF24443.1 (DNA-binding protein); AKF24444.1 (Hypothetical protein); AKF25927.1 (Hypothetical protein)
Mixed, incl. Sulfur metabolism, and Protein of unknown function, DUF255: AKF24680.1 (Hypothetical protein); AKF24699.1 (Sulfite:cytochrome C oxidoreductase subunit B); AKF25955.1 (Sulfite:cytochrome C oxidoreductase subunit A); AKF24700.1 (ABC transporter ATP-binding protein); AKF24701.1 (Flavin reductase); AKF24767.1 (ATPase); AKF24792.1 (Methyltransferase type 11); AKF24805.1 (Hypothetical protein); AKF24806.1 (Hypothetical protein); AKF24932.1 (Hypothetical protein); AKF24981.1 (Pyridine nucleotide-disulfide oxidoreductase); AKF25110.1 (Pyridine nucleotide-disulfide oxidoreductase); AKF25441.1 (Hypothetical protein); AKF25442.1 (Hypothetical protein); AKF26030.1 (Hypothetical protein); AKF26031.1 (Hypothetical protein); AKF25443.1 (Hypothetical protein); AKF25444.1 (Hypothetical protein); AKF25445.1 (Sulfur oxidation protein SoxB); AKF25446.1 (Cytochrome SoxA); AKF25447.1 (Sulfur oxidation protein SoxZ); AKF25448.1 (Sulfur oxidation protein SoxY); AKF26032.1 (Monoheme cytochrome SoxX); AKF25673.1 (Twin-arginine translocation pathway signal protein); AKF25695.1 (Sulfide:quinone reductase); AKF25733.1 (Hypothetical protein); AKF25734.1 (Sulfide:quinone reductase); AKF25749.1 (Twin-arginine translocation pathway signal protein); AKF25750.1 (Hypothetical protein); AKF25752.1 (Hypothetical protein); AKF25753.1 (Hypothetical protein); AKF25754.1 (Beta-lactamase); AKF25755.1 (Sulfur oxidation protein SoxZ); AKF25756.1 (Sulfur oxidation protein SoxYZ); AKF25757.1 (MFS transporter); AKF25758.1 (Molybdopterin-binding protein); AKF25759.1 (Hypothetical protein); AKF25760.1 (Sulfide:quinone reductase); AKF25761.1 (Hypothetical protein); AKF25762.1 (Hypothetical protein)
Mixed, incl. Sulfur metabolism, and Protein of unknown function, DUF255: AKF24680.1 (Hypothetical protein); AKF24767.1 (ATPase); AKF24792.1 (Methyltransferase type 11); AKF24805.1 (Hypothetical protein); AKF24806.1 (Hypothetical protein); AKF24932.1 (Hypothetical protein); AKF24981.1 (Pyridine nucleotide-disulfide oxidoreductase); AKF25110.1 (Pyridine nucleotide-disulfide oxidoreductase); AKF25441.1 (Hypothetical protein); AKF25442.1 (Hypothetical protein); AKF26030.1 (Hypothetical protein); AKF26031.1 (Hypothetical protein); AKF25443.1 (Hypothetical protein); AKF25444.1 (Hypothetical protein); AKF25445.1 (Sulfur oxidation protein SoxB); AKF25446.1 (Cytochrome SoxA); AKF25447.1 (Sulfur oxidation protein SoxZ); AKF25448.1 (Sulfur oxidation protein SoxY); AKF26032.1 (Monoheme cytochrome SoxX); AKF25673.1 (Twin-arginine translocation pathway signal protein); AKF25695.1 (Sulfide:quinone reductase); AKF25733.1 (Hypothetical protein); AKF25734.1 (Sulfide:quinone reductase); AKF25749.1 (Twin-arginine translocation pathway signal protein); AKF25752.1 (Hypothetical protein); AKF25753.1 (Hypothetical protein); AKF25754.1 (Beta-lactamase); AKF25755.1 (Sulfur oxidation protein SoxZ); AKF25756.1 (Sulfur oxidation protein SoxYZ); AKF25757.1 (MFS transporter); AKF25758.1 (Molybdopterin-binding protein); AKF25759.1 (Hypothetical protein); AKF25760.1 (Sulfide:quinone reductase); AKF25761.1 (Hypothetical protein); AKF25762.1 (Hypothetical protein)
Sulfur metabolism, and Ketone catabolic process: AKF24981.1 (Pyridine nucleotide-disulfide oxidoreductase); AKF25110.1 (Pyridine nucleotide-disulfide oxidoreductase); AKF25443.1 (Hypothetical protein); AKF25444.1 (Hypothetical protein); AKF25445.1 (Sulfur oxidation protein SoxB); AKF25446.1 (Cytochrome SoxA); AKF25447.1 (Sulfur oxidation protein SoxZ); AKF25448.1 (Sulfur oxidation protein SoxY); AKF26032.1 (Monoheme cytochrome SoxX); AKF25673.1 (Twin-arginine translocation pathway signal protein); AKF25695.1 (Sulfide:quinone reductase); AKF25734.1 (Sulfide:quinone reductase); AKF25749.1 (Twin-arginine translocation pathway signal protein); AKF25752.1 (Hypothetical protein); AKF25753.1 (Hypothetical protein); AKF25754.1 (Beta-lactamase); AKF25755.1 (Sulfur oxidation protein SoxZ); AKF25756.1 (Sulfur oxidation protein SoxYZ); AKF25757.1 (MFS transporter); AKF25758.1 (Molybdopterin-binding protein); AKF25759.1 (Hypothetical protein); AKF25760.1 (Sulfide:quinone reductase); AKF25761.1 (Hypothetical protein)
Sulfur metabolism, and Ketone catabolic process: AKF25443.1 (Hypothetical protein); AKF25444.1 (Hypothetical protein); AKF25445.1 (Sulfur oxidation protein SoxB); AKF25446.1 (Cytochrome SoxA); AKF25447.1 (Sulfur oxidation protein SoxZ); AKF25448.1 (Sulfur oxidation protein SoxY); AKF26032.1 (Monoheme cytochrome SoxX); AKF25752.1 (Hypothetical protein); AKF25753.1 (Hypothetical protein); AKF25754.1 (Beta-lactamase); AKF25755.1 (Sulfur oxidation protein SoxZ); AKF25756.1 (Sulfur oxidation protein SoxYZ); AKF25757.1 (MFS transporter); AKF25758.1 (Molybdopterin-binding protein)
Sulfur metabolism: AKF25445.1 (Sulfur oxidation protein SoxB); AKF25446.1 (Cytochrome SoxA); AKF25447.1 (Sulfur oxidation protein SoxZ); AKF25448.1 (Sulfur oxidation protein SoxY); AKF25755.1 (Sulfur oxidation protein SoxZ); AKF25756.1 (Sulfur oxidation protein SoxYZ); AKF25757.1 (MFS transporter); AKF25758.1 (Molybdopterin-binding protein)
NADH oxidation, and Sulfide oxidation: AKF24981.1 (Pyridine nucleotide-disulfide oxidoreductase); AKF25110.1 (Pyridine nucleotide-disulfide oxidoreductase); AKF25673.1 (Twin-arginine translocation pathway signal protein); AKF25695.1 (Sulfide:quinone reductase); AKF25734.1 (Sulfide:quinone reductase); AKF25749.1 (Twin-arginine translocation pathway signal protein); AKF25760.1 (Sulfide:quinone reductase)
Mixed, incl. Transsulfuration, and Domain of unknown function DUF302: AKF24680.1 (Hypothetical protein); AKF24767.1 (ATPase); AKF24792.1 (Methyltransferase type 11); AKF24932.1 (Hypothetical protein); AKF25733.1 (Hypothetical protein); AKF25762.1 (Hypothetical protein)
Aminoacyl-tRNA biosynthesis: AKF24066.1 (arginyl-tRNA synthetase); AKF24147.1 (glutamyl-tRNA synthetase); AKF24297.1 (leucyl-tRNA synthetase); AKF24336.1 (seryl-tRNA synthetase); trpS (tryptophanyl-tRNA synthetase); AKF24485.1 (isoleucyl-tRNA synthase); gatA (glutamyl-tRNA amidotransferase); AKF24536.1 (tyrosyl-tRNA synthetase); glyS (glycyl-tRNA synthetase subunit beta); aspS (aspartate--tRNA ligase); AKF24687.1 (Hypothetical protein); AKF24842.1 (methionyl-tRNA synthetase); AKF24852.1 (glutamylglutaminyl-tRNA ligase); AKF24853.1 (glutamate--tRNA ligase); AKF24867.1 (valyl-tRNA synthetase); AKF25154.1 (histidyl-tRNA synthase); gatB (glutamyl-tRNA amidotransferase); AKF25326.1 (prolyl-tRNA synthetase); AKF25403.1 (phenylalanyl-tRNA synthetase subunit beta); pheS (phenylalanyl-tRNA synthetase subunit alpha); AKF25458.1 (glutamyl-tRNA amidotransferase); AKF25563.1 (glycyl-tRNA synthetase subunit alpha)
Mixed, incl. HlyD family secretion protein, and AcrB/AcrD/AcrF family: AKF24092.1 (TonB-dependent receptor); AKF24627.1 (Hypothetical protein); AKF24628.1 (Cation transporter); AKF25948.1 (Hypothetical protein); AKF24629.1 (Hypothetical protein); AKF24630.1 (Hypothetical protein); AKF24632.1 (Hypothetical protein); AKF24673.1 (Multidrug transporter AcrB); AKF24674.1 (Multidrug transporter AcrB); AKF24675.1 (Acriflavin resistance protein); AKF24676.1 (Aromatic hydrocarbon degradation protein); AKF24927.1 (Hypothetical protein); AKF25985.1 (Hypothetical protein); AKF25067.1 (Alkylhydroperoxidase); AKF25068.1 (Hypothetical protein); AKF25069.1 (Acriflavin resistance protein); AKF25070.1 (RND transporter); AKF25071.1 (Hypothetical protein); AKF25072.1 (TetR family transcriptional regulator); AKF25073.1 (Hypothetical protein); AKF25304.1 (Hypothetical protein); AKF25305.1 (Hypothetical protein); AKF25306.1 (Hypothetical protein); AKF25307.1 (Hypothetical protein); AKF25308.1 (Heavy metal resistance protein CzcA); AKF25309.1 (Hypothetical protein); AKF25310.1 (Hypothetical protein); AKF25311.1 (Hypothetical protein); AKF25312.1 (Hypothetical protein); AKF25393.1 (Hypothetical protein); AKF26020.1 (Multidrug transporter AcrB); AKF25397.1 (Multidrug transporter AcrB); AKF25398.1 (Acriflavin resistance protein AcrA); AKF26021.1 (Transporter); AKF25471.1 (Acriflavin resistance protein); AKF25610.1 (Patatin); AKF25611.1 (ABC transporter); AKF25612.1 (ABC transporter); AKF25613.1 (Response regulator receiver protein); AKF25614.1 (MFS transporter); AKF25615.1 (Secretion protein HlyD); AKF25616.1 (Hypothetical protein); AKF25617.1 (Acriflavin resistance protein); AKF25618.1 (Transporter); AKF25619.1 (Transporter); AKF25620.1 (Hypothetical protein); AKF25621.1 (Cytochrome C peroxidase); AKF25622.1 (17-beta-hydroxysteroid dehydrogenase); AKF25623.1 (Derived by automated computational analysis using gene prediction meth)
Mixed, incl. HlyD family secretion protein, and AcrB/AcrD/AcrF family: AKF24092.1 (TonB-dependent receptor); AKF24627.1 (Hypothetical protein); AKF24628.1 (Cation transporter); AKF25948.1 (Hypothetical protein); AKF24629.1 (Hypothetical protein); AKF24630.1 (Hypothetical protein); AKF24632.1 (Hypothetical protein); AKF24673.1 (Multidrug transporter AcrB); AKF24674.1 (Multidrug transporter AcrB); AKF24675.1 (Acriflavin resistance protein); AKF24676.1 (Aromatic hydrocarbon degradation protein); AKF24927.1 (Hypothetical protein); AKF25985.1 (Hypothetical protein); AKF25067.1 (Alkylhydroperoxidase); AKF25068.1 (Hypothetical protein); AKF25069.1 (Acriflavin resistance protein); AKF25070.1 (RND transporter); AKF25071.1 (Hypothetical protein); AKF25072.1 (TetR family transcriptional regulator); AKF25073.1 (Hypothetical protein); AKF25393.1 (Hypothetical protein); AKF26020.1 (Multidrug transporter AcrB); AKF25397.1 (Multidrug transporter AcrB); AKF25398.1 (Acriflavin resistance protein AcrA); AKF26021.1 (Transporter); AKF25471.1 (Acriflavin resistance protein); AKF25610.1 (Patatin); AKF25611.1 (ABC transporter); AKF25612.1 (ABC transporter); AKF25613.1 (Response regulator receiver protein); AKF25614.1 (MFS transporter); AKF25615.1 (Secretion protein HlyD); AKF25616.1 (Hypothetical protein); AKF25617.1 (Acriflavin resistance protein); AKF25618.1 (Transporter); AKF25619.1 (Transporter); AKF25620.1 (Hypothetical protein); AKF25621.1 (Cytochrome C peroxidase); AKF25622.1 (17-beta-hydroxysteroid dehydrogenase); AKF25623.1 (Derived by automated computational analysis using gene prediction meth)
Mixed, incl. AcrB/AcrD/AcrF family, and HlyD family secretion protein: AKF24092.1 (TonB-dependent receptor); AKF24627.1 (Hypothetical protein); AKF24628.1 (Cation transporter); AKF25948.1 (Hypothetical protein); AKF24629.1 (Hypothetical protein); AKF24630.1 (Hypothetical protein); AKF24632.1 (Hypothetical protein); AKF24673.1 (Multidrug transporter AcrB); AKF24674.1 (Multidrug transporter AcrB); AKF24675.1 (Acriflavin resistance protein); AKF24676.1 (Aromatic hydrocarbon degradation protein); AKF24927.1 (Hypothetical protein); AKF25985.1 (Hypothetical protein); AKF25067.1 (Alkylhydroperoxidase); AKF25068.1 (Hypothetical protein); AKF25069.1 (Acriflavin resistance protein); AKF25070.1 (RND transporter); AKF25071.1 (Hypothetical protein); AKF25072.1 (TetR family transcriptional regulator); AKF25073.1 (Hypothetical protein); AKF25393.1 (Hypothetical protein); AKF26020.1 (Multidrug transporter AcrB); AKF25397.1 (Multidrug transporter AcrB); AKF25398.1 (Acriflavin resistance protein AcrA); AKF26021.1 (Transporter); AKF25471.1 (Acriflavin resistance protein)
Mixed, incl. AcrB/AcrD/AcrF family, and HlyD family secretion protein: AKF24092.1 (TonB-dependent receptor); AKF24673.1 (Multidrug transporter AcrB); AKF24674.1 (Multidrug transporter AcrB); AKF24675.1 (Acriflavin resistance protein); AKF24676.1 (Aromatic hydrocarbon degradation protein); AKF24927.1 (Hypothetical protein); AKF25985.1 (Hypothetical protein); AKF25067.1 (Alkylhydroperoxidase); AKF25068.1 (Hypothetical protein); AKF25069.1 (Acriflavin resistance protein); AKF25070.1 (RND transporter); AKF25071.1 (Hypothetical protein); AKF25072.1 (TetR family transcriptional regulator); AKF25073.1 (Hypothetical protein); AKF25393.1 (Hypothetical protein); AKF26020.1 (Multidrug transporter AcrB); AKF25397.1 (Multidrug transporter AcrB); AKF25398.1 (Acriflavin resistance protein AcrA); AKF26021.1 (Transporter); AKF25471.1 (Acriflavin resistance protein)
Mixed, incl. AcrB/AcrD/AcrF family, and HlyD family secretion protein: AKF24092.1 (TonB-dependent receptor); AKF24673.1 (Multidrug transporter AcrB); AKF24674.1 (Multidrug transporter AcrB); AKF24675.1 (Acriflavin resistance protein); AKF24676.1 (Aromatic hydrocarbon degradation protein); AKF24927.1 (Hypothetical protein); AKF25393.1 (Hypothetical protein); AKF26020.1 (Multidrug transporter AcrB); AKF25397.1 (Multidrug transporter AcrB); AKF25398.1 (Acriflavin resistance protein AcrA); AKF26021.1 (Transporter); AKF25471.1 (Acriflavin resistance protein)
AcrB/AcrD/AcrF family, and HlyD family secretion protein: AKF24673.1 (Multidrug transporter AcrB); AKF24674.1 (Multidrug transporter AcrB); AKF25393.1 (Hypothetical protein); AKF26020.1 (Multidrug transporter AcrB); AKF25397.1 (Multidrug transporter AcrB); AKF25398.1 (Acriflavin resistance protein AcrA); AKF26021.1 (Transporter)
tRNA aminoacylation: AKF24066.1 (arginyl-tRNA synthetase); AKF24147.1 (glutamyl-tRNA synthetase); AKF24297.1 (leucyl-tRNA synthetase); AKF24485.1 (isoleucyl-tRNA synthase); AKF24536.1 (tyrosyl-tRNA synthetase); glyS (glycyl-tRNA synthetase subunit beta); aspS (aspartate--tRNA ligase); AKF24687.1 (Hypothetical protein); AKF24842.1 (methionyl-tRNA synthetase); AKF24852.1 (glutamylglutaminyl-tRNA ligase); AKF24867.1 (valyl-tRNA synthetase); AKF25154.1 (histidyl-tRNA synthase); AKF25326.1 (prolyl-tRNA synthetase); AKF25403.1 (phenylalanyl-tRNA synthetase subunit beta); pheS (phenylalanyl-tRNA synthetase subunit alpha); AKF25563.1 (glycyl-tRNA synthetase subunit alpha)
tRNA aminoacylation: AKF24066.1 (arginyl-tRNA synthetase); AKF24147.1 (glutamyl-tRNA synthetase); AKF24297.1 (leucyl-tRNA synthetase); AKF24485.1 (isoleucyl-tRNA synthase); AKF24536.1 (tyrosyl-tRNA synthetase); AKF24687.1 (Hypothetical protein); AKF24842.1 (methionyl-tRNA synthetase); AKF24852.1 (glutamylglutaminyl-tRNA ligase); AKF25326.1 (prolyl-tRNA synthetase); AKF25403.1 (phenylalanyl-tRNA synthetase subunit beta); pheS (phenylalanyl-tRNA synthetase subunit alpha)
Mixed, incl. Bacterial regulatory proteins, tetR family, and Protein export membrane protein: AKF25068.1 (Hypothetical protein); AKF25069.1 (Acriflavin resistance protein); AKF25070.1 (RND transporter); AKF25071.1 (Hypothetical protein); AKF25072.1 (TetR family transcriptional regulator)
Mixed, incl. Copper ion homeostasis, and Cysteine-rich secretory protein family: AKF24627.1 (Hypothetical protein); AKF24628.1 (Cation transporter); AKF25948.1 (Hypothetical protein); AKF24629.1 (Hypothetical protein); AKF24630.1 (Hypothetical protein); AKF24632.1 (Hypothetical protein)
Mixed, incl. ABC-2 family transporter protein, and Biotin-lipoyl like: AKF25611.1 (ABC transporter); AKF25612.1 (ABC transporter); AKF25613.1 (Response regulator receiver protein); AKF25614.1 (MFS transporter); AKF25615.1 (Secretion protein HlyD); AKF25616.1 (Hypothetical protein); AKF25617.1 (Acriflavin resistance protein); AKF25618.1 (Transporter); AKF25619.1 (Transporter); AKF25620.1 (Hypothetical protein)
aminoacyl-tRNA editing activity, and Putative tRNA binding domain: AKF24066.1 (arginyl-tRNA synthetase); AKF24297.1 (leucyl-tRNA synthetase); AKF24485.1 (isoleucyl-tRNA synthase); AKF24842.1 (methionyl-tRNA synthetase); AKF25326.1 (prolyl-tRNA synthetase)
ABC-2 family transporter protein, and Peptide transport: AKF25611.1 (ABC transporter); AKF25612.1 (ABC transporter); AKF25613.1 (Response regulator receiver protein); AKF25614.1 (MFS transporter); AKF25615.1 (Secretion protein HlyD)
Mixed, incl. AcrB/AcrD/AcrF family, and Outer membrane efflux protein: AKF25305.1 (Hypothetical protein); AKF25306.1 (Hypothetical protein); AKF25307.1 (Hypothetical protein); AKF25308.1 (Heavy metal resistance protein CzcA); AKF25309.1 (Hypothetical protein)
Mixed, incl. Alcohol metabolic process, and Disulfide bond: AKF25047.1 (Chromate transporter); AKF25048.1 (ABC transporter); AKF25049.1 (ABC transporter permease); AKF25050.1 (Transporter); AKF25983.1 (Transporter); AKF25051.1 (Metal transporter); AKF25052.1 (Hypothetical protein); AKF25053.1 (Hypothetical protein); AKF25054.1 (Hypothetical protein); AKF25055.1 (Cobalt transporter); AKF25056.1 (Membrane protein); AKF25057.1 (Hypothetical protein); AKF25058.1 (Hypothetical protein); AKF25059.1 (Permease); AKF25060.1 (Sulfurtransferase); AKF25061.1 (Hypothetical protein); AKF25062.1 (Sulfurtransferase); AKF25063.1 (Cytochrome C biogenesis protein); AKF25064.1 (Hypothetical protein); AKF25065.1 (Redox-active disulfide protein); AKF25984.1 (Hypothetical protein); AKF25066.1 (Permease)
Mostly uncharacterized, incl. Cation efflux family, and Regulation of cell death: AKF25047.1 (Chromate transporter); AKF25048.1 (ABC transporter); AKF25049.1 (ABC transporter permease); AKF25050.1 (Transporter); AKF25983.1 (Transporter); AKF25051.1 (Metal transporter); AKF25052.1 (Hypothetical protein); AKF25053.1 (Hypothetical protein); AKF25054.1 (Hypothetical protein); AKF25055.1 (Cobalt transporter); AKF25056.1 (Membrane protein)
Mixed, incl. Cation efflux family, and Regulation of cell death: AKF25051.1 (Metal transporter); AKF25052.1 (Hypothetical protein); AKF25053.1 (Hypothetical protein); AKF25054.1 (Hypothetical protein); AKF25055.1 (Cobalt transporter); AKF25056.1 (Membrane protein)
Mixed, incl. MacB-like periplasmic core domain, and Lipoprotein transport: AKF25047.1 (Chromate transporter); AKF25048.1 (ABC transporter); AKF25049.1 (ABC transporter permease); AKF25050.1 (Transporter); AKF25983.1 (Transporter)
Mixed, incl. Disulfide bond, and Rhodanese Homology Domain: AKF25057.1 (Hypothetical protein); AKF25058.1 (Hypothetical protein); AKF25059.1 (Permease); AKF25060.1 (Sulfurtransferase); AKF25061.1 (Hypothetical protein); AKF25062.1 (Sulfurtransferase); AKF25063.1 (Cytochrome C biogenesis protein); AKF25064.1 (Hypothetical protein); AKF25065.1 (Redox-active disulfide protein); AKF25984.1 (Hypothetical protein); AKF25066.1 (Permease)
Sulfite exporter TauE/SafE, and Rhodanese Homology Domain: AKF25058.1 (Hypothetical protein); AKF25059.1 (Permease); AKF25060.1 (Sulfurtransferase); AKF25061.1 (Hypothetical protein); AKF25062.1 (Sulfurtransferase)
Predicted permease, and Disulfide bond: AKF25063.1 (Cytochrome C biogenesis protein); AKF25064.1 (Hypothetical protein); AKF25065.1 (Redox-active disulfide protein); AKF25984.1 (Hypothetical protein); AKF25066.1 (Permease)
Mostly uncharacterized, incl. Sulphur transport, and Signal peptide processing: AKF23993.1 (Hypothetical protein); AKF24219.1 (Hypothetical protein); AKF24220.1 (Hypothetical protein); AKF24435.1 (Histidine kinase); AKF24436.1 (Nitrogen regulatory protein P-II); AKF24437.1 (Hypothetical protein); AKF24438.1 (Hypothetical protein); AKF24439.1 (Hypothetical protein); AKF24440.1 (Hypothetical protein); AKF24441.1 (Hypothetical protein); AKF24649.1 (Peptidase M20); AKF24650.1 (30S ribosomal protein S6 modification protein RimK); AKF24651.1 (30S ribosomal protein S6 modification protein RimK); AKF24652.1 (Peptidase); AKF24741.1 (Hypothetical protein); AKF24742.1 (Membrane protein); AKF24743.1 (Membrane protein); AKF24744.1 (Hypothetical protein); AKF24745.1 (Hypothetical protein); AKF24746.1 (N-acetylmuramoyl-L-alanine amidase); AKF24747.1 (Sodium:solute symporter); AKF24817.1 (Hypothetical protein); AKF24818.1 (Hypothetical protein); AKF24820.1 (Plasmid stabilization protein); AKF24821.1 (Ribbon-helix-helix protein, CopG family); AKF24823.1 (Peptidase M50); AKF24824.1 (Signal peptidase); AKF24826.1 (Cytochrome C oxidase subunit III); AKF24827.1 (Hypothetical protein); AKF26000.1 (Hypothetical protein); AKF25469.1 (Hypothetical protein); AKF25470.1 (Hypothetical protein)
Mostly uncharacterized, incl. Sulphur transport, and Acid-amino acid ligase activity: AKF23993.1 (Hypothetical protein); AKF24219.1 (Hypothetical protein); AKF24220.1 (Hypothetical protein); AKF24435.1 (Histidine kinase); AKF24436.1 (Nitrogen regulatory protein P-II); AKF24437.1 (Hypothetical protein); AKF24438.1 (Hypothetical protein); AKF24439.1 (Hypothetical protein); AKF24440.1 (Hypothetical protein); AKF24441.1 (Hypothetical protein); AKF24649.1 (Peptidase M20); AKF24650.1 (30S ribosomal protein S6 modification protein RimK); AKF24651.1 (30S ribosomal protein S6 modification protein RimK); AKF24652.1 (Peptidase); AKF24741.1 (Hypothetical protein); AKF24742.1 (Membrane protein); AKF24743.1 (Membrane protein); AKF24744.1 (Hypothetical protein); AKF24745.1 (Hypothetical protein); AKF24746.1 (N-acetylmuramoyl-L-alanine amidase); AKF24747.1 (Sodium:solute symporter); AKF24820.1 (Plasmid stabilization protein); AKF24821.1 (Ribbon-helix-helix protein, CopG family); AKF26000.1 (Hypothetical protein)
Mixed, incl. Sulphur transport, and Acid-amino acid ligase activity: AKF23993.1 (Hypothetical protein); AKF24219.1 (Hypothetical protein); AKF24220.1 (Hypothetical protein); AKF24649.1 (Peptidase M20); AKF24650.1 (30S ribosomal protein S6 modification protein RimK); AKF24651.1 (30S ribosomal protein S6 modification protein RimK); AKF24652.1 (Peptidase); AKF24741.1 (Hypothetical protein); AKF24742.1 (Membrane protein); AKF24743.1 (Membrane protein); AKF24744.1 (Hypothetical protein); AKF24745.1 (Hypothetical protein); AKF24746.1 (N-acetylmuramoyl-L-alanine amidase); AKF24747.1 (Sodium:solute symporter); AKF24820.1 (Plasmid stabilization protein); AKF24821.1 (Ribbon-helix-helix protein, CopG family)
Mixed, incl. Carboxypeptidase, and Glutathione metabolic process: AKF24649.1 (Peptidase M20); AKF24650.1 (30S ribosomal protein S6 modification protein RimK); AKF24651.1 (30S ribosomal protein S6 modification protein RimK); AKF24652.1 (Peptidase); AKF24820.1 (Plasmid stabilization protein); AKF24821.1 (Ribbon-helix-helix protein, CopG family)
Mixed, incl. Sulphur transport, and Sodium:solute symporter family: AKF23993.1 (Hypothetical protein); AKF24741.1 (Hypothetical protein); AKF24742.1 (Membrane protein); AKF24743.1 (Membrane protein); AKF24744.1 (Hypothetical protein); AKF24745.1 (Hypothetical protein); AKF24746.1 (N-acetylmuramoyl-L-alanine amidase); AKF24747.1 (Sodium:solute symporter)
Mixed, incl. Phosphate ion transport, and Regulation of nitrogen utilization: AKF24435.1 (Histidine kinase); AKF24436.1 (Nitrogen regulatory protein P-II); AKF24437.1 (Hypothetical protein); AKF24438.1 (Hypothetical protein); AKF24439.1 (Hypothetical protein); AKF24440.1 (Hypothetical protein); AKF24441.1 (Hypothetical protein); AKF26000.1 (Hypothetical protein)
Signal peptide processing, and Metallopeptidase activity: AKF24818.1 (Hypothetical protein); AKF24823.1 (Peptidase M50); AKF24824.1 (Signal peptidase); AKF24826.1 (Cytochrome C oxidase subunit III); AKF24827.1 (Hypothetical protein)
Mixed, incl. Polyphosphate kinase activity, and Heme binding: AKF24112.1 (Hypothetical protein); ppk (Polyphosphate kinase); AKF24365.1 (Hypothetical protein); AKF24366.1 (Hypothetical protein); AKF24374.1 (Hypothetical protein); AKF25917.1 (Cytochrome oxidase maturation protein Cbb3); AKF24375.1 (Metal ABC transporter ATPase); AKF25918.1 (Hypothetical protein); AKF25931.1 (Polyphosphate kinase); AKF24591.1 (Hypothetical protein); AKF25941.1 (Cytochrome B6); AKF24616.1 (Beta-carotene 15,15'-monooxygenase); AKF25949.1 (Polyphosphate kinase); AKF24830.1 (Hypothetical protein); AKF24831.1 (Hypothetical protein); AKF24832.1 (Hemolysin III); AKF24980.1 (Polyphosphate kinase); AKF25545.1 (Hypothetical protein); AKF26038.1 (Heat-shock protein Hsp20); AKF25546.1 (Heat-shock protein Hsp20); AKF25547.1 (Transporter); AKF25608.1 (Derived by automated computational analysis using gene prediction meth); AKF25609.1 (Hypothetical protein); AKF25697.1 (Hypothetical protein); AKF25702.1 (Hypothetical protein); AKF25703.1 (Hypothetical protein); AKF25704.1 (Hypothetical protein); AKF26053.1 (Cytochrome C oxidase subunit III); AKF25705.1 (Cytochrome C oxidase subunit III); AKF25706.1 (Peptidase S13); AKF25707.1 (Cbb3-type cytochrome c oxidase subunit I); ccoG (4Fe-4S ferredoxin)
